A KEGG organism pathway
Organism: Delphinapterus leucas (beluga whale) (Eukaryotes > Animals > Mammals > Artiodactyla)
Genes are placed on KEGG's reference pathway by orthology. The organism may not use every step.

[Interactions and regulation (reference wiring, genes placed by orthology)]
* 111170413 [FCGR3] activates SYK.
* SYK activates MAP3K7.
* MAP3K7 activates MAP2K1/MAP2K2 by phosphorylation.
* MAP2K1/MAP2K2 activates MAPK1/MAPK3 by phosphorylation.
* MAPK1/MAPK3 indirectly activates the complex of CYBB + CYBA + NCF1 + NCF2 + RAC1/RAC2 + NCF4/111186386 [NCF4].
* The complex of CYBB + CYBA + NCF1 + NCF2 + RAC1/RAC2 + NCF4/111186386 [NCF4] activates Hydrogen peroxide/Superoxide.
* Hydrogen peroxide/Superoxide indirectly activates ELANE.
* ELANE changes state to ELANE.
* RAF1 activates MAP2K1/MAP2K2 by phosphorylation.
* TLR7/TLR8 indirectly activates the complex of CYBB + CYBA + NCF1 + NCF2 + RAC1/RAC2 + NCF4/111186386 [NCF4].
* 12-O-Tetradecanoylphorbol 13-acetate indirectly activates PRKCA/PRKCB/PRKCG.
* PRKCA/PRKCB/PRKCG activates ATG7.
* PRKCA/PRKCB/PRKCG indirectly activates the complex of CYBB + CYBA + NCF1 + NCF2 + RAC1/RAC2 + NCF4/111186386 [NCF4].
* SRC activates ITGAM/ITGB2, ITGAL/ITGB2, CLEC7A, ITGAM, CR1 and C5AR1.
* CLEC7A binds SYK.
* SYK activates PLCB4 group (PLCB4, PLCB1, PLCB2, PLCB3, PLCG1, PLCG2) and PIK3CA group (PIK3CA, PIK3CB, PIK3CD, PIK3R2, PIK3R3, PIK3R1).
* SYK indirectly activates MAPK1/MAPK3.
* PLCB4 group activates Diacylglycerol and D-myo-Inositol 1,4,5-trisphosphate.
* Diacylglycerol activates PRKCA/PRKCB/PRKCG.
* PIK3CA group activates Phosphatidylinositol-3,4,5-trisphosphate.
* Phosphatidylinositol-3,4,5-trisphosphate activates AKT1/AKT3/AKT2 and NFKB1/RELA.
* AKT1/AKT3/AKT2 indirectly activates MTOR.
* MTOR indirectly activates ATG7.
* ITGAL/ITGB2 binds SYK.
* ITGAM/ITGB2 binds SYK.
* C5AR1 binds SYK.
* C5AR1 indirectly activates Calcium cation.
* Calcium cation indirectly activates PADI4.
* PADI4 changes state to PADI4.
* CR1 binds SYK.
* CR1 indirectly activates Calcium cation.
* ITGAM binds SYK.
* ITGAM indirectly activates Calcium cation.
* VDAC1 group (VDAC1, VDAC2, VDAC3, SLC25A31, SLC25A6, SLC25A5, SLC25A4, PPIF, 111187864 [VDAC3]) indirectly activates Hydrogen peroxide/Superoxide.
* MPO changes state to MPO.
* beta-D-Glucan activates ITGAM/ITGB2 and ITGAL/ITGB2.
* beta-D-Glucan activates CLEC7A.
* Mannan activates ITGAM/ITGB2 and ITGAL/ITGB2.
* C3 activates ITGAM.
* C3 activates CR1.
* C5 activates C5AR1.
* Lipopolysaccharide activates TLR2 and TLR4.
* TLR4 indirectly activates MAPK14 group (MAPK14, MAPK13, MAPK12, MAPK11).
* TLR2 indirectly activates MAPK1/MAPK3.
* The complex of ITGA2B + ITGB3 binds FGA/FGB/FGG.
* FGA/FGB/FGG binds ITGAM/ITGB2.
* HMGB1 activates TLR2 and TLR4.
* VWF binds ITGAM/ITGB2.
* 111167555 [CASP4] activates GSDMD.
* SELP activates SELPLG.
* HMGB1 activates AGER.
* CASP1 activates GSDMD.

[Genes]
* SELPLG (111162742): P-selectin glycoprotein ligand 1 [K06544]
* 111162931: histone H3.3-like [K11253]
* MAPK1 (111163022): mitogen-activated protein kinase 1 isoform X1 [K04371; EC 2.7.11.24]
* PADI4 (111163266): LOW QUALITY PROTEIN: protein-arginine deiminase type-4-like [K24669; EC 3.5.3.15]
* MPO (111163673): myeloperoxidase [K10789; EC 1.11.2.2]
* MAP3K7 (111163761): mitogen-activated protein kinase kinase kinase 7 isoform X1 [K04427; EC 2.7.11.25]
* 111164170: histone H3.3-like [K11253]
* 111164824: histone deacetylase 2-like isoform X1 [K06067; EC 3.5.1.98]
* HDAC2 (111164829): histone deacetylase 2 [K06067; EC 3.5.1.98]
* GSDMD (111165112): gasdermin-D isoform X1 [K20917]
* PLCB4 (111165617): 1-phosphatidylinositol 4,5-bisphosphate phosphodiesterase beta-4 isoform X1 [K05858; EC 3.1.4.11]
* PLCB1 (111165653): 1-phosphatidylinositol 4,5-bisphosphate phosphodiesterase beta-1 isoform X1 [K05858; EC 3.1.4.11]
* SLC25A31 (111165889): ADP/ATP translocase 4 [K05863]
* MAP2K2 (111165994): dual specificity mitogen-activated protein kinase kinase 2 isoform X1 [K04369; EC 2.7.12.2]
* C3 (111166019): complement C3 isoform X1 [K03990]
* PIK3R2 (111166652): phosphatidylinositol 3-kinase regulatory subunit beta [K02649]
* CLCN4 (111167209): H(+)/Cl(-) exchange transporter 4 [K05012]
* TLR7 (111167211): toll-like receptor 7 isoform X1 [K05404]
* TLR8 (111167212): toll-like receptor 8 [K10170]
* SELP (111167319): P-selectin isoform X1 [K06496]
* H2AX (111167415): histone H2AX [K11251]
* 111167555: caspase-13 isoform X1 [K04394; EC 3.4.22.57, 3.4.22.64]
* CASP1 (111167579): caspase-1 [K01370; EC 3.4.22.36]
* SYK (111167662): tyrosine-protein kinase SYK isoform X1 [K05855; EC 2.7.10.2]
* 111167944: histone H3.3-like [K11253]
* SLC25A6 (111168263): ADP/ATP translocase 3 [K05863]
* 111168441: histone H3.1 [K11253]
* 111168442: histone H2A type 1-like [K11251]
* 111168443: histone H2A type 1-D [K11251]
* H2AC17 (111168444): histone H2A type 1 [K11251]
* 111168445: histone H2B type 1-N [K11252]
* 111168446: histone H2B type 2-E-like [K11252]
* 111168448: histone H2B type 1-L-like [K11252]
* 111168449: histone H2B type 1-L [K11252]
* 111168460: histone H2B type 1-A-like [K11252]
* 111168481: uncharacterized protein LOC111168481 [K11253]
* 111168485: uncharacterized protein LOC111168485 [K11253]
* 111168512: histone H2A type 1-like isoform X1 [K11251]
* 111168514: histone H2A type 1-H-like [K11251]
* 111168515: histone H3.1 [K11253]
* 111168516: histone H3.1-like [K11253]
* 111168517: histone H2A type 1-H-like [K11251]
* 111168518: histone H2B type 1-B-like [K11252]
* 111168519: histone H2A type 1-like [K11251]
* 111168520: histone H2A type 1-C [K11251]
* 111168521: histone H2A type 1-B/E [K11251]
* 111168523: histone H2B type 1-M [K11252]
* 111168524: histone H2B type 1-like [K11252]
* 111168525: histone H2B type 1-J-like [K11252]
* 111168526: histone H2B type 1-K-like [K11252]
* 111168527: histone H2B type 1-L-like [K11252]
* 111168528: histone H2B type 1-like [K11252]
* 111168529: histone H2B type 1-like [K11252]
* 111168530: histone H2B type 1-like [K11252]
* 111168535: histone H4 [K11254]
* H3C1 (111168539): histone H3.1 [K11253]
* H3C3 (111168543): uncharacterized protein LOC111168543 [K11253]
* 111168544: histone H2B type 1-L-like [K11252]
* 111168549: histone H2B type 1-A [K11252]
* 111168550: histone H2A type 1-J [K11251]
* HDAC11 (111168809): histone deacetylase 11 isoform X2 [K11418; EC 3.5.1.98]
* RAF1 (111168973): RAF proto-oncogene serine/threonine-protein kinase isoform X1 [K04366; EC 2.7.11.1]
* ATG7 (111168983): ubiquitin-like modifier-activating enzyme ATG7 isoform X1 [K08337]
* SLC25A5 (111169059): ADP/ATP translocase 2 [K05863]
* H3-4 (111169299): histone H3.1 [K11253]
* H2AC25 (111169314): histone H2A type 3 [K11251]
* H2BC26 (111169315): histone H2B type 3-B [K11252]
* CLCN5 (111169480): H(+)/Cl(-) exchange transporter 5 isoform X1 [K05012]
* HDAC6 (111169522): histone deacetylase 6 isoform X1 [K11407; EC 3.5.1.98]
* 111169704: histone H3.3-like [K11253]
* 111169736: histone H2B type 2-F isoform X2 [K11252]
* 111169737: histone H3 [K11253]
* H2AC21 (111169747): histone H2A type 2-B [K11251]
* 111169748: histone H2A type 2-C [K11251]
* 111169749: histone H2B type 2-E [K11252]
* HDAC5 (111170186): histone deacetylase 5 isoform X2 [K11406; EC 3.5.1.98]
* ITGA2B (111170236): integrin alpha-IIb [K06476]
* ACTB (111170344): actin, cytoplasmic 1 [K05692]
* 111170413: low affinity immunoglobulin gamma Fc region receptor III-like isoform X1 [K06463]
* HDAC8 (111170444): histone deacetylase 8 isoform X1 [K11405; EC 3.5.1.98]
* CYBB (111170450): cytochrome b-245 heavy chain isoform X1 [K21421; EC 1.-.-.-]
* ELANE (111170497): neutrophil elastase [K01327; EC 3.4.21.37]
* AZU1 (111170515): azurocidin [K24665]
* 111170741: histone H2A-Bbd type 2/3 [K11251]
* AGER (111170949): advanced glycosylation end product-specific receptor isoform X1 [K19722]
* 111171039: cathelicidin antimicrobial peptide [K13916]
* 111171040: cathelicidin antimicrobial peptide [K13916]
* 111171041: cathelicidin antimicrobial peptide [K13916]
* 111171097: cathepsin G-like isoform X1 [K01319; EC 3.4.21.20]
* 111171120: late histone H2B.L4-like [K11252]
* 111171154: histone H2A type 2-A [K11251]
* 111171155: histone H2B type 2-E-like [K11252]
* 111171291: histone H3-like [K11253]
* HDAC4 (111171987): histone deacetylase 4 isoform X1 [K11406; EC 3.5.1.98]
* HAT1 (111172865): histone acetyltransferase type B catalytic subunit [K11303; EC 2.3.1.48]
* 111173318: histone H3.3-like [K11253]
* SLC25A4 (111173410): ADP/ATP translocase 1 [K05863]
* VDAC3 (111173555): voltage-dependent anion-selective channel protein 3 [K15041]
* PIK3CA (111173839): phosphatidylinositol 4,5-bisphosphate 3-kinase catalytic subunit alpha isoform [K00922; EC 2.7.1.153]
* HDAC7 (111174072): histone deacetylase 7 isoform X2 [K11408; EC 3.5.1.98]
* CAMP (111174439): cathelicidin antimicrobial peptide isoform X1 [K13916]
* HMGB1 (111175202): high mobility group protein B1 [K10802]
* HDAC1 (111175514): histone deacetylase 1 isoform X1 [K06067; EC 3.5.1.98]
* PIK3R3 (111175760): phosphatidylinositol 3-kinase regulatory subunit gamma isoform X1 [K02649]
* AKT1 (111176008): RAC-alpha serine/threonine-protein kinase isoform X1 [K04456; EC 2.7.11.1]
* VWF (111176651): von Willebrand factor [K03900]
* H2BK1 (111176743): late histone H2B.L4 [K11252]
* CLEC7A (111176754): C-type lectin domain family 7 member A-like isoform X1 [K10074]
* H2AJ (111176794): histone H2A.J [K11251]
* C5 (111177265): complement C5 isoform X1 [K03994]
* TLR4 (111177277): toll-like receptor 4 isoform X1 [K10160]
* H3-3A (111177525): histone H3.3 [K11253]
* AKT3 (111177559): RAC-gamma serine/threonine-protein kinase [K04456; EC 2.7.11.1]
* AQP9 (111177661): aquaporin-9 [K09877]
* MAP2K1 (111177745): dual specificity mitogen-activated protein kinase kinase 1 [K04368; EC 2.7.12.2]
* MAPK14 (111178736): mitogen-activated protein kinase 14 isoform X1 [K04441; EC 2.7.11.24]
* MAPK13 (111178738): mitogen-activated protein kinase 13 isoform X2 [K04441; EC 2.7.11.24]
* H2AZ1 (111179105): histone H2A.Z [K11251]
* NFKB1 (111179110): nuclear factor NF-kappa-B p105 subunit isoform X1 [K02580]
* PIK3CB (111179235): phosphatidylinositol 4,5-bisphosphate 3-kinase catalytic subunit beta isoform isoform X1 [K00922; EC 2.7.1.153]
* CYBA (111179403): cytochrome b-245 light chain isoform X1 [K08009]
* PLCG2 (111179463): 1-phosphatidylinositol 4,5-bisphosphate phosphodiesterase gamma-2 [K05859; EC 3.1.4.11]
* C5AR1 (111180688): C5a anaphylatoxin chemotactic receptor 1 isoform X1 [K04010]
* AKT2 (111180855): RAC-beta serine/threonine-protein kinase [K04456; EC 2.7.11.1]
* PRKCG (111180981): protein kinase C gamma type isoform X1 [K19663; EC 2.7.11.13]
* PLCB2 (111181753): 1-phosphatidylinositol 4,5-bisphosphate phosphodiesterase beta-2 isoform X1 [K05858; EC 3.1.4.11]
* HDAC9 (111181827): histone deacetylase 9 isoform X1 [K11409; EC 3.5.1.98]
* RAC1 (111181886): ras-related C3 botulinum toxin substrate 1 [K04392]
* NCF1 (111182060): neutrophil cytosol factor 1 isoform X1 [K08011]
* ITGAL (111182142): integrin alpha-L [K05718]
* MAPK3 (111182181): mitogen-activated protein kinase 3 [K04371; EC 2.7.11.24]
* PRKCB (111182232): protein kinase C beta type isoform X1 [K19662; EC 2.7.11.13]
* ITGAM (111182295): integrin alpha-M [K06461]
* VDAC1 (111182441): voltage-dependent anion-selective channel protein 1 [K05862]
* MACROH2A1 (111182462): core histone macro-H2A.1 isoform X1 [K11251]
* ITGB3 (111182589): integrin beta-3 isoform X1 [K06493]
* ACTG1 (111182710): actin, cytoplasmic 2 [K05692]
* H3-3B (111182816): histone H3.3 [K11253]
* PRKCA (111182917): protein kinase C alpha type isoform X1 [K02677; EC 2.7.11.13]
* HDAC3 (111183021): histone deacetylase 3 [K11404; EC 3.5.1.98]
* MACROH2A2 (111183465): core histone macro-H2A.2 [K11251]
* VDAC2 (111183542): voltage-dependent anion-selective channel protein 2 [K15040]
* PPIF (111183554): peptidyl-prolyl cis-trans isomerase F, mitochondrial [K09565; EC 5.2.1.8]
* RELA (111183745): transcription factor p65 isoform X1 [K04735]
* PLCB3 (111183812): 1-phosphatidylinositol 4,5-bisphosphate phosphodiesterase beta-3 [K05858; EC 3.1.4.11]
* PLCG1 (111184170): 1-phosphatidylinositol 4,5-bisphosphate phosphodiesterase gamma-1 isoform X1 [K01116; EC 3.1.4.11]
* SRC (111184199): proto-oncogene tyrosine-protein kinase Src isoform X1 [K05704; EC 2.7.10.2]
* H2AZ2 (111184525): histone H2A.V isoform X1 [K11251]
* NCF2 (111184640): neutrophil cytosol factor 2 isoform X1 [K08010]
* CR1 (111184732): complement receptor type 1 isoform X1 [K04011]
* CLCN3 (111185343): H(+)/Cl(-) exchange transporter 3 isoform X1 [K05012]
* GP1BA (111185947): platelet glycoprotein Ib alpha chain [K06261]
* PIK3R1 (111185984): phosphatidylinositol 3-kinase regulatory subunit alpha isoform X1 [K02649]
* RAC2 (111186216): ras-related C3 botulinum toxin substrate 2 isoform X1 [K07860]
* HDAC10 (111186360): polyamine deacetylase HDAC10 isoform X1 [K18671; EC 3.5.1.98]
* MAPK12 (111186361): mitogen-activated protein kinase 12 isoform X1 [K04441; EC 2.7.11.24]
* MAPK11 (111186364): mitogen-activated protein kinase 11 isoform X1 [K04441; EC 2.7.11.24]
* 111186386: neutrophil cytosol factor 4-like [K08012]
* ITGB2 (111186435): integrin beta-2 [K06464]
* PIK3CD (111187262): phosphatidylinositol 4,5-bisphosphate 3-kinase catalytic subunit delta isoform [K00922; EC 2.7.1.153]
* MTOR (111187265): serine/threonine-protein kinase mTOR isoform X1 [K07203; EC 2.7.11.1]
* TLR2 (111187714): toll-like receptor 2 [K10159]
* FGG (111187742): fibrinogen gamma chain isoform X1 [K03905]
* FGB (111187747): fibrinogen beta chain isoform X1 [K03904]
* FGA (111187748): fibrinogen alpha chain [K03903]
* NCF4 (111187847): neutrophil cytosol factor 4 isoform X1 [K08012]
* 111187864: voltage-dependent anion channel protein 3 [K15041]
* 115802015: uncharacterized protein LOC115802015 [K11253]
* 115802482: histone H3.1 [K11253]

[Compounds on the reference map, across all species]
Hydrogen peroxide; DNA; Calcium cation; Diacylglycerol; Lipopolysaccharide; Mannan; Hyaluronate; beta-D-Glucan; Superoxide; D-myo-Inositol 1,4,5-trisphosphate; 12-O-Tetradecanoylphorbol 13-acetate; Phosphatidylinositol-3,4,5-trisphosphate; Formylmethionyl-leucyl-phenylalanine methyl ester

Name of this pathway: Neutrophil extracellular trap formation - Delphinapterus leucas (beluga whale)
KEGG pathway dle04613
Class: Organismal Systems > Immune system

Neutrophils play a central role in innate immune defense. One of the mechanisms of neutrophil action is the formation of neutrophil extracellular traps (NETs), the extracellular structures composed of chromatin coated with histones, proteases and granular and cytosolic proteins that help catch and kill microorganisms. NETs are formed by a process known as "NETosis" that can be triggered by microorganisms and endogenous stimuli, such as damage-associated molecular patterns and immune complexes, and involves activation in most cases of nicotinamide adenine dinucleotide phosphate (NADPH)-oxidase, which produces reactive oxygen species (ROS). Recent study has reported that there are two different mechanisms of NETosis, including a lytic NETosis and a vital NETosis. Lytic NETosis begins with nuclear delobulation and the disassembly of the nuclear envelope and continues with loss of cellular polarization, chromatin decondensation and plasma membrane rupture. Vital NETosis can occur independently of cell death and involves the secreted expulsion of nuclear chromatin that is accompanied by the release of granule proteins through degranulation.

[Related pathways]
* MAPK signaling pathway; Calcium signaling pathway; Autophagy - animal; PI3K-Akt signaling pathway; Complement and coagulation cascades; Platelet activation; Toll-like receptor signaling pathway; NOD-like receptor signaling pathway; Fc gamma R-mediated phagocytosis
